Urea degradation in Dolichospermum compactum NIES-806

Class: Nitrogen metabolism. Proteins placed by automatic annotation (unreviewed entries).

Sub-pathway: CO(2) and NH(3) from urea (urease route)
Step 1 of 1: urease (EC 3.5.1.5). Genes: ureC (NIES806_05160, A0A1Z4UYJ5), ureA (NIES806_05120, A0A1Z4UYJ8), ureB (NIES806_05150, A0A1Z4UYZ2)
  urea + 2 H2O + H(+) = hydrogencarbonate + 2 NH4(+) [RHEA:20557]
